# Protein modification > cysteine disulfide formation > mitochondrion > sulfhydryl oxidase (ERV1)

Organism: Capsicum annuum
Source: MapMan bin assignment (PLAZA 5.0)

Genes assigned to this bin (1):
- CAN.G689.10

Identifier: 18.12.3.1
Parent bin: Protein modification > cysteine disulfide formation > mitochondrion
